Iron-sulfur cluster biosynthesis in Sedimenticola selenatireducens

Class: Cofactor biosynthesis. Proteins placed by automatic annotation (unreviewed entries).

Member: cysteine desulfurase (EC 2.8.1.7). Genes: iscS (FHP88_18670, A0A557RTW4)
  (sulfur carrier)-H + L-cysteine = (sulfur carrier)-SH + L-alanine [RHEA:43892]
